A KEGG organism pathway
Organism: Arcobacter roscoffensis (Prokaryotes > Bacteria > Campylobacterota > Arcobacter)
The steps and any description are KEGG's general ones. This genome's genes are matched to them by orthology.

Reaction sequence 1 (genes listed for only part of it):
1) D-Erythrose 4-phosphate <=> 4-Phospho-D-erythronate. Reaction R01825. No gene is listed for this step.
2) 4-Phospho-D-erythronate <=> 2-Oxo-3-hydroxy-4-phosphobutanoate. Reaction R04210. No gene is listed for this step.
3) 2-Oxo-3-hydroxy-4-phosphobutanoate <=> O-Phospho-4-hydroxy-L-threonine. Reaction R05085. No gene is listed for this step.
4) O-Phospho-4-hydroxy-L-threonine => 2-Amino-3-oxo-4-phosphonooxybutyrate. O-Phospho-4-hydroxy-L-threonine + NAD+ <=> 2-Amino-3-oxo-4-phosphonooxybutyrate + NADH + H+ (R05681, EC 1.1.1.262). Catalysed by 4-hydroxythreonine-4-phosphate dehydrogenase: pdxA (NJU99_04255).
5) 2-Amino-3-oxo-4-phosphonooxybutyrate => 3-Amino-2-oxopropyl phosphate. 2-Amino-3-oxo-4-phosphonooxybutyrate <=> 3-Amino-2-oxopropyl phosphate + CO2 (R07406, EC 1.1.1.262). Catalysed by 4-hydroxythreonine-4-phosphate dehydrogenase: pdxA.
6) 3-Amino-2-oxopropyl phosphate => Pyridoxine phosphate. 3-Amino-2-oxopropyl phosphate + 1-Deoxy-D-xylulose 5-phosphate <=> Pyridoxine phosphate + Orthophosphate + 2 H2O (R05838, EC 2.6.99.2). Catalysed by pyridoxine 5-phosphate synthase: NJU99_04260.
7) Pyridoxine phosphate => Pyridoxal phosphate. Pyridoxine phosphate + Oxygen <=> Hydrogen peroxide + Pyridoxal phosphate (R00278, EC 1.4.3.5). Catalysed by pyridoxamine 5'-phosphate oxidase: pdxH (NJU99_07495).

Further reactions:
* O-Phospho-4-hydroxy-L-threonine => 4-Hydroxy-L-threonine. O-Phospho-4-hydroxy-L-threonine + H2O <=> 4-Hydroxy-L-threonine + Orthophosphate (R05086, EC 4.2.3.1). Catalysed by threonine synthase: thrC (NJU99_02045).
* Pyridoxine <=> Pyridoxal. Pyridoxine + Oxygen <=> Pyridoxal + Hydrogen peroxide (R01711, EC 1.4.3.5). Catalysed by pyridoxamine 5'-phosphate oxidase: pdxH.
* Pyridoxamine phosphate => Pyridoxal phosphate. Pyridoxamine phosphate + H2O + Oxygen <=> Pyridoxal phosphate + Ammonia + Hydrogen peroxide (R00277, EC 1.4.3.5). Catalysed by pyridoxamine 5'-phosphate oxidase: pdxH.
* Pyridoxamine <=> Pyridoxal. Pyridoxamine + H2O + Oxygen <=> Pyridoxal + Ammonia + Hydrogen peroxide (R01710, EC 1.4.3.5). Catalysed by pyridoxamine 5'-phosphate oxidase: pdxH.

This pathway is Vitamin B6 metabolism - Arcobacter roscoffensis.
KEGG pathway aros00750
Class: Metabolism > Metabolism of cofactors and vitamins
